Organism: Microvirga brassicacearum. Proteins placed by automatic annotation (unreviewed entries).

Member: UDP-N-acetylglucosamine diphosphorylase (EC 2.7.7.23); glucosamine-1-phosphate N-acetyltransferase (EC 2.3.1.157). Genes: glmU (FEZ63_15545, A0A5N3P935)
  N-acetyl-alpha-D-glucosamine 1-phosphate + UTP + H(+) = UDP-N-acetyl-alpha-D-glucosamine + diphosphate [RHEA:13509]
  alpha-D-glucosamine 1-phosphate + acetyl-CoA = N-acetyl-alpha-D-glucosamine 1-phosphate + CoA + H(+) [RHEA:13725]
Member: UDP-3-O-(3-hydroxymyristoyl)glucosamine N-acyltransferase (EC 2.3.1.191). Genes: lpxD (FEZ63_01520, A0A5N3PIR4)
  a UDP-3-O-[(3R)-3-hydroxyacyl]-alpha-D-glucosamine + a (3R)-hydroxyacyl-[ACP] = a UDP-2-N,3-O-bis[(3R)-3-hydroxyacyl]-alpha-D-glucosamine + holo-[ACP] + H(+) [RHEA:53836]
Member: lipid-A-disaccharide synthase (EC 2.4.1.182). Genes: lpxB (FEZ63_01540, A0A5N3PIQ8)
  a lipid X + a UDP-2-N,3-O-bis[(3R)-3-hydroxyacyl]-alpha-D-glucosamine = a lipid A disaccharide + UDP + H(+) [RHEA:67828]

Pathway: LPS lipid A biosynthesis (bacterial outer membrane biogenesis) in Microvirga brassicacearum.
